Rickettsia slovaca str. D-CWPP

Carbohydrate-active enzymes of this genome, by CAZy family (locus or protein name [GenBank protein]).
Taxonomy ID: 1105109
Lineage: cellular organisms; Bacteria; Pseudomonadati; Pseudomonadota; Alphaproteobacteria; Rickettsiales; Rickettsiaceae; Rickettsieae; Rickettsia; spotted fever group; Rickettsia slovaca
Glycoside Hydrolases (GH) in 3 proteins; GlycosylTransferases (GT) in 13 proteins; Carbohydrate Esterases (CE) in 1 proteins

GH3
  MC3_06015 [AFD20079.1]
GH23
  MC3_03110 [AFD19571.1]
GHnc
  MC3_04335 [AFD19788.1]
GT2
  MC3_03510 [AFD19647.1]
  MC3_01665 [AFD19304.1]
GT2+GT2
  MC3_02635 [AFD19482.1]
GT4
  MC3_03245 [AFD19598.1]
  MC3_02655 [AFD19486.1]
GT8
  MC3_04140 (short fragment) [AFD19751.1]
GT19
  MC3_02505 (LpxB) [AFD19456.1]
GT28
  MC3_03175 (MurG) [AFD19584.1]
GT30
  MC3_00700 [AFD19130.1]
GT51
  MC3_06900 [AFD20229.1]
  MC3_01430 [AFD19263.1]
GT119
  MC3_02170 [AFD19395.1]
  MC3_03170 [AFD19583.1]
CE11
  MC3_01950 (LpxC) [AFD19354.1]